Organism: Paenarthrobacter nitroguajacolicus. Proteins placed by automatic annotation (unreviewed entries).

Sub-pathway: 2-hydroxy-3-oxobutyl phosphate from D-ribulose 5-phosphate
Step 1 of 1: 3,4-dihydroxy-2-butanone-4-phosphate synthase (EC 4.1.99.12). Genes: ribB (FQP90_17755, A0A558GSM5)
  D-ribulose 5-phosphate = (2S)-2-hydroxy-3-oxobutyl phosphate + formate + H(+) [RHEA:18457]

Sub-pathway: 5-amino-6-(D-ribitylamino)uracil from GTP
Step 1 of 4: GTP cyclohydrolase II (EC 3.5.4.25). Genes: ribA (FQP90_17750, A0A558GSL1)
  GTP + 4 H2O = 2,5-diamino-6-hydroxy-4-(5-phosphoribosylamino)-pyrimidine + formate + 2 phosphate + 3 H(+) [RHEA:23704]
Step 2 of 4: diaminohydroxyphosphoribosylaminopyrimidine deaminase (EC 3.5.4.26); 5-amino-6-(5-phosphoribosylamino)uracil reductase (EC 1.1.1.193). Genes: ribD (FQP90_17765, A0A558GSU5)
  2,5-diamino-6-hydroxy-4-(5-phosphoribosylamino)-pyrimidine + H2O + H(+) = 5-amino-6-(5-phospho-D-ribosylamino)uracil + NH4(+) [RHEA:21868]
  5-amino-6-(5-phospho-D-ribitylamino)uracil + NADP(+) = 5-amino-6-(5-phospho-D-ribosylamino)uracil + NADPH + H(+) [RHEA:17845]

Sub-pathway: riboflavin from 2-hydroxy-3-oxobutyl phosphate and 5-amino-6-(D-ribitylamino)uracil
Step 1 of 2: 6,7-dimethyl-8-ribityllumazine synthase (EC 2.5.1.78). Genes: ribH (FQP90_17745, A0A558GSS3)
  (2S)-2-hydroxy-3-oxobutyl phosphate + 5-amino-6-(D-ribitylamino)uracil = 6,7-dimethyl-8-(1-D-ribityl)lumazine + phosphate + 2 H2O + H(+) [RHEA:26152]

Pathway: riboflavin biosynthesis (cofactor biosynthesis) in Paenarthrobacter nitroguajacolicus.
